A KEGG organism pathway
Organism: Metallumcola ferriviriculae (Prokaryotes > Bacteria > Clostridia > Metallumcola)
Genes are placed on KEGG's reference pathway by orthology. The organism may not use every step.
Only part of this genome's gene assignments is listed here.

## Reactions
- Malonyl-CoA + Acyl-carrier protein => Malonyl-[acyl-carrier protein]. Malonyl-CoA + Acyl-carrier protein <=> CoA + Malonyl-[acyl-carrier protein] (R01626, EC 2.3.1.39). Catalysed by [acyl-carrier-protein] S-malonyltransferase: fabD (MFMK1_002025).
- Apo-[acyl-carrier protein] => Acyl-carrier protein. CoA + Apo-[acyl-carrier protein] <=> Adenosine 3',5'-bisphosphate + Acyl-carrier protein (R01625, EC 2.7.8.7). Catalysed by holo-[acyl-carrier protein] synthase: acpS (MFMK1_003404).

The pathway described above: Mycolic acid biosynthesis - Metallumcola ferriviriculae
KEGG pathway dbc00074
Class: Metabolism > Lipid metabolism
